Organism: Solanum tuberosum
Source: MapMan bin assignment (Mercator4 v7, UniTato)

Genes assigned to this bin (5):
Soltu.DM.01G043930, Soltu.DM.12G030120, Soltu.DM.07G023530, Soltu.DM.10G002990, Soltu.DM.10G002940

MapMan bin: RNA biosynthesis > transcriptional co-regulation > transcriptional co-regulator *(MBF1)
Identifier: 14.6.4
Parent bin: RNA biosynthesis > transcriptional co-regulation
